geranyl diphosphate biosynthesis

Organism: Dianthus caryophyllus
Source: CarnationCyc enzyme list, placed on PMN pathways by enzyme name (computationally predicted pathway/genome database)

Identifier: PWY-5122
Synonyms: GPP biosynthesis
Pathway class: All-trans Polyprenyl Diphosphate Biosynthesis
Linked pathways: 3-methylbut-3-en-1-yl diphosphate -> methylerythritol phosphate pathway I
Evidence in the reference record: experimental

Summary (from the reference record of this pathway):
General Information: geranyl diphosphate (geranyl pyrophosphate, GPP) is the universal precursor of several classes of compounds, including the monoterpenes, a diverse group of compounds crucial for numerous biological roles. In plants monoterpenes are involved in defence against herbivores and pathogens, allelopathic interactions and pollination. Monoterpenes are also amongst the most important constituents of flavorings and fragrances for human consumption and can serve as therapeutic agents in human medicine (for review see [PMID 11069698]). GPP is produced by geranyl pyrophosphate synthases which catalyze the condensation of 3-methylbut-3-en-1-yl diphosphate (isopentenyl pyrophosphate, IPP) with prenyl diphosphate (dimethylallyl pyrophosphate, DMAPP) following a head-to-tail mechanism. In plants GPP is synthesized in plastids; IPP and DMAPP originate from the methylerythritol phosphate pathway I.

Reaction steps:
1. prenyl diphosphate + 3-methylbut-3-en-1-yl diphosphate => geranyl diphosphate + diphosphate (EC 2.5.1.1; GPPSYN-RXN)
   enzyme: geranyl diphosphate synthase, encoded by DCA26013, DCA3830, DCA3831, DCA55715, DCA39922, DCA45912, DCA45997, DCA46147, DCA3140, DCA853, DCA41147

Genes (11): DCA26013, DCA3830, DCA3831, DCA55715, DCA39922, DCA45912, DCA45997, DCA46147, DCA3140, DCA853, DCA41147
